Pathway: Glutathione metabolism - Syntrophothermus lipocalidus
KEGG pathway slp00480
Organism: Syntrophothermus lipocalidus (Prokaryotes > Bacteria > Clostridia > Syntrophothermus)
Genes are placed on KEGG's reference pathway by orthology. The organism may not use every step.
Class: Metabolism > Metabolism of other amino acids

## Reactions
* NADP+ => NADPH. Isocitrate + NADP+ <=> 2-Oxoglutarate + CO2 + NADPH + H+ (R00267, EC 1.1.1.42). Catalysed by isocitrate dehydrogenase: Slip_0511.
* L-Ornithine => Putrescine. L-Ornithine <=> Putrescine + CO2 (R00670, EC 4.1.1.17). Catalysed by ornithine decarboxylase: Slip_1552.
* Putrescine => Spermidine. S-Adenosylmethioninamine + Putrescine <=> 5'-Methylthioadenosine + Spermidine (R01920, EC 2.5.1.16). Catalysed by spermidine synthase: Slip_1383, Slip_1551.
* Cadaverine => Aminopropylcadaverine. S-Adenosylmethioninamine + Cadaverine <=> 5'-Methylthioadenosine + Aminopropylcadaverine (R08359, EC 2.5.1.16). Catalysed by spermidine synthase: Slip_1383, Slip_1551.
